Thiamine diphosphate biosynthesis in Roseiflexus castenholzii DSM 13941

Class: Cofactor biosynthesis. Proteins placed by automatic annotation (unreviewed entries).

Member: aminopyrimidine aminohydrolase (EC 3.5.99.2). Genes: Rcas_1431 (A7NJ60)
  4-amino-5-aminomethyl-2-methylpyrimidine + H2O = 4-amino-5-hydroxymethyl-2-methylpyrimidine + NH4(+) [RHEA:31799]
  thiamine + H2O = 5-(2-hydroxyethyl)-4-methylthiazole + 4-amino-5-hydroxymethyl-2-methylpyrimidine + H(+) [RHEA:17509]
